Organism: Massilia psychrophila. Proteins placed by automatic annotation (unreviewed entries).

Sub-pathway: dTMP from thymine
Step 1 of 2: thymidine phosphorylase (EC 2.4.2.4); pyrimidine-nucleoside phosphorylase (EC 2.4.2.2). Genes: deoA (CR103_02530, A0A2G8T5T4)
  thymidine + phosphate = 2-deoxy-alpha-D-ribose 1-phosphate + thymine [RHEA:16037]

Pathway: dTMP biosynthesis via salvage pathway (pyrimidine metabolism) in Massilia psychrophila.
